One subsystem of KBase model GCF_000246985.2, a genome-scale metabolic model of Thermococcus litoralis DSM 5473: 3 reactions and 7 genes.
The model file names no subsystems; reactions are grouped by the subsystem or pathway that their identifiers have in BiGG, VMH, KEGG or MetaCyc, so a group may be only a fragment of its pathway.

- H+ + D-methylmalonyl-CoA → CO2 + Propionyl-CoA in the cytosol. (S)-methylmalonyl-CoA carboxy-lyase (propanoyl-CoA-forming) (EC 4.1.1.41, 4.1.1.94, 7.2.4.3), encoded by OCC_RS08285 or OCC_RS08270. KEGG R00923.
- CoA + 2-Oxobutyrate ⇌ Formate + Propionyl-CoA in the cytosol. propanoyl-CoA:formate C-propanoyltransferase (EC 2.3.1.-, 2.3.1.54), encoded by hypD. KEGG R06987.
- ATP + CoA + Propionate ⇌ ADP + Phosphate + Propionyl-CoA in the cytosol. Propanoate:CoA ligase (ADP-forming) (EC 6.2.1.13), encoded by acs and OCC_RS03720 and OCC_RS11975 and OCC_RS03725 and acs. KEGG R00920.

Subsystem: Propanoate metabolism